Pathway: Protein export - Tepidimonas sp. HKU77
KEGG pathway tek03060
Organism: Tepidimonas sp. HKU77 (Prokaryotes > Bacteria > Betaproteobacteria > Tepidimonas)
The steps and any description are KEGG's general ones. This genome's genes are matched to them by orthology.
Only part of this genome's gene assignments is listed here.
Class: Genetic Information Processing > Folding, sorting and degradation

[Genes]
ffs (ACPP3B_11865): signal recognition particle 4.5S RNA [K01983]
secG (ACPP3B_10685): preprotein translocase subunit SecG [K03075]
secY (ACPP3B_06510): preprotein translocase subunit SecY [K03076]
